Organism: Erinaceus europaeus. Proteins placed by automatic annotation (unreviewed entries).

Member: beta-ketoacyl-[acyl-carrier-protein] synthase I (EC 2.3.1.41). Genes: OXSM (A0A1S2ZC95)
  a fatty acyl-[ACP] + malonyl-[ACP] + H(+) = a 3-oxoacyl-[ACP] + holo-[ACP] + CO2 [RHEA:22836]
  dodecanoyl-[ACP] + malonyl-[ACP] + H(+) = 3-oxotetradecanoyl-[ACP] + holo-[ACP] + CO2 [RHEA:41884]
  octanoyl-[ACP] + malonyl-[ACP] + H(+) = 3-oxodecanoyl-[ACP] + holo-[ACP] + CO2 [RHEA:41852]
  tetradecanoyl-[ACP] + malonyl-[ACP] + H(+) = 3-oxohexadecanoyl-[ACP] + holo-[ACP] + CO2 [RHEA:41900]
  hexanoyl-[ACP] + malonyl-[ACP] + H(+) = 3-oxooctanoyl-[ACP] + holo-[ACP] + CO2 [RHEA:41836]
  decanoyl-[ACP] + malonyl-[ACP] + H(+) = 3-oxododecanoyl-[ACP] + holo-[ACP] + CO2 [RHEA:41868]
  butanoyl-[ACP] + malonyl-[ACP] + H(+) = 3-oxohexanoyl-[ACP] + holo-[ACP] + CO2 [RHEA:41820]
Member: very-long-chain 3-oxoacyl-CoA synthase (EC 2.3.1.199). Genes: ELOVL1 (A0A1S3WF97)
  a very-long-chain acyl-CoA + malonyl-CoA + H(+) = a very-long-chain 3-oxoacyl-CoA + CO2 + CoA [RHEA:32727]
Member: very-long-chain 3-oxoacyl-CoA synthase (EC 2.3.1.199). Genes: ELOVL6 (A0A1S3A7Z1)
  a very-long-chain acyl-CoA + malonyl-CoA + H(+) = a very-long-chain 3-oxoacyl-CoA + CO2 + CoA [RHEA:32727]
  hexadecanoyl-CoA + malonyl-CoA + H(+) = 3-oxooctadecanoyl-CoA + CO2 + CoA [RHEA:35315]
  (9Z)-octadecenoyl-CoA + malonyl-CoA + H(+) = 3-oxo-(11Z)-eicosenoyl-CoA + CO2 + CoA [RHEA:36511]
  (9Z,12Z,15Z)-octadecatrienoyl-CoA + malonyl-CoA + H(+) = (11Z,14Z,17Z)-3-oxoeicosatrienoyl-CoA + CO2 + CoA [RHEA:36523]
  (9Z,12Z)-octadecadienoyl-CoA + malonyl-CoA + H(+) = (11Z,14Z)-3-oxoicosa-11,14-dienoyl-CoA + CO2 + CoA [RHEA:36503]
  (9Z)-hexadecenoyl-CoA + malonyl-CoA + H(+) = 3-oxo-(11Z)-octadecenoyl-CoA + CO2 + CoA [RHEA:39675]
  tetradecanoyl-CoA + malonyl-CoA + H(+) = 3-oxohexadecanoyl-CoA + CO2 + CoA [RHEA:39167]
  dodecanoyl-CoA + malonyl-CoA + H(+) = 3-oxotetradecanoyl-CoA + CO2 + CoA [RHEA:60140]
Member: very-long-chain (3R)-3-hydroxyacyl-CoA dehydratase (EC 4.2.1.134). Genes: HACD1 (A0A1S2ZXV0), HACD3 (A0A1S3ABR2), HACD4 (A0A1S3AJ07)
  a very-long-chain (3R)-3-hydroxyacyl-CoA = a very-long-chain (2E)-enoyl-CoA + H2O [RHEA:45812]
  (3R)-hydroxyhexadecanoyl-CoA = (2E)-hexadecenoyl-CoA + H2O [RHEA:39159]

Pathway: fatty acid biosynthesis (lipid metabolism) in Erinaceus europaeus.
